Thiamine diphosphate biosynthesis in Streptomyces griseorubiginosus

Class: Cofactor biosynthesis. Proteins placed by automatic annotation (unreviewed entries).

Sub-pathway: 4-amino-2-methyl-5-diphosphomethylpyrimidine from 5-amino-1-(5-phospho-D-ribosyl)imidazole
Step 2 of 3: hydroxymethylpyrimidine kinase (EC 2.7.1.49); phosphooxymethylpyrimidine kinase (EC 2.7.4.7). Genes: AQJ54_05865 (A0A117R4G4)
  4-amino-5-hydroxymethyl-2-methylpyrimidine + ATP = 4-amino-2-methyl-5-(phosphooxymethyl)pyrimidine + ADP + H(+) [RHEA:23096]
  4-amino-2-methyl-5-(phosphooxymethyl)pyrimidine + ATP = 4-amino-2-methyl-5-(diphosphooxymethyl)pyrimidine + ADP [RHEA:19893]

Sub-pathway: thiamine phosphate from 4-amino-2-methyl-5-diphosphomethylpyrimidine and 4-methyl-5-(2-phosphoethyl)-thiazole
Step 1 of 1: thiamine phosphate synthase (EC 2.5.1.3). Genes: thiE (AQJ54_10845, A0A101S6X2)
  4-methyl-5-(2-phosphooxyethyl)-thiazole + 4-amino-2-methyl-5-(diphosphooxymethyl)pyrimidine + H(+) = thiamine phosphate + diphosphate [RHEA:22328]
  2-[(2R,5Z)-2-carboxy-4-methylthiazol-5(2H)-ylidene]ethyl phosphate + 4-amino-2-methyl-5-(diphosphooxymethyl)pyrimidine + 2 H(+) = thiamine phosphate + CO2 + diphosphate [RHEA:47844]
  2-(2-carboxy-4-methylthiazol-5-yl)ethyl phosphate + 4-amino-2-methyl-5-(diphosphooxymethyl)pyrimidine + 2 H(+) = thiamine phosphate + CO2 + diphosphate [RHEA:47848]

Sub-pathway: thiamine diphosphate from thiamine phosphate
Step 1 of 1: thiamine-phosphate kinase (EC 2.7.4.16). Genes: thiL (AQJ54_05860, A0A117R4H5)
  thiamine phosphate + ATP = thiamine diphosphate + ADP [RHEA:15913]

Not placed at a step:
Member: glycine oxidase (EC 1.4.3.19). Genes: AQJ54_10825 (A0A101S6M4)
  glycine + O2 + H2O = glyoxylate + H2O2 + NH4(+) [RHEA:11532]
Member: phosphomethylpyrimidine synthase (EC 4.1.99.17). Genes: thiC (AQJ54_32570, A0A101RUB8)
  5-amino-1-(5-phospho-beta-D-ribosyl)imidazole + S-adenosyl-L-methionine = 4-amino-2-methyl-5-(phosphooxymethyl)pyrimidine + CO + 5'-deoxyadenosine + formate + L-methionine + 3 H(+) [RHEA:24840]
Member: thiazole synthase (EC 2.8.1.10). Genes: thiG (AQJ54_10815, A0A101S6L2)
  [ThiS sulfur-carrier protein]-C-terminal-Gly-aminoethanethioate + 2-iminoacetate + 1-deoxy-D-xylulose 5-phosphate = [ThiS sulfur-carrier protein]-C-terminal Gly-Gly + 2-[(2R,5Z)-2-carboxy-4-methylthiazol-5(2H)-ylidene]ethyl phosphate + 2 H2O + H(+) [RHEA:26297]
